Protein homeostasis > proteolysis > metallopeptidase activities > carboxypeptidase activities
Actinidia chinensis, MapMan bin assignment (PLAZA 5.0)

Identifier: 19.4.5.7
Parent bin: Protein homeostasis > proteolysis > metallopeptidase activities
Child terms with annotated genes: Protein homeostasis > proteolysis > metallopeptidase activities > carboxypeptidase activities > M14-class carboxypeptidase (2); Protein homeostasis > proteolysis > metallopeptidase activities > carboxypeptidase activities > M28-class carboxypeptidase (9)

Protein homeostasis > proteolysis > metallopeptidase activities > carboxypeptidase activities > M14-class carboxypeptidase (2):
- Actinidia28601
- Actinidia37922

Protein homeostasis > proteolysis > metallopeptidase activities > carboxypeptidase activities > M28-class carboxypeptidase (9):
- Actinidia03957
- Actinidia09656
- Actinidia17517
- Actinidia20704
- Actinidia26606
- Actinidia26607
- Actinidia32647
- Actinidia37783
- Actinidia39778
